A KEGG organism pathway
Organism: Sinorhizobium garamanticum (Prokaryotes > Bacteria > Alphaproteobacteria > Sinorhizobium)
Projected from a reference pathway through KEGG orthologs, so not all of it need apply to this organism.

Interactions and regulation (reference wiring, genes placed by orthology)
Key: -> activation, -| inhibition, => induced expression, =| repressed expression, --- binding, -+- dissociation, ..> indirect effect, -/- lost interaction, ... state change.
PZN02_001916 [MMAB] -> Cob(II)alamin (binding/association)
Cobamide coenzyme -> scpA

Genes
PZN02_001916: cob(I)yrinic acid a,c-diamide adenosyltransferase [K00798; EC 2.5.1.17]
scpA (PZN02_005670): methylmalonyl-CoA mutase [K01847; EC 5.4.99.2]
metH (PZN02_001550): methionine synthase [K00548; EC 2.1.1.13]
PZN02_003114: methyltetrahydrofolate cobalamin methyltransferase [K00548; EC 2.1.1.13]
bmt (PZN02_003133): betaine--homocysteine S-methyltransferase [K00548; EC 2.1.1.13]

Name of this pathway: Cobalamin transport and metabolism - Sinorhizobium garamanticum
KEGG pathway egi04980
Class: Organismal Systems > Digestive system
